Pathway: Styrene degradation - Corynebacterium occultum
KEGG pathway cok00643
Organism: Corynebacterium occultum (Prokaryotes > Bacteria > Actinomycetota > Corynebacterium)
The steps and any description are KEGG's general ones. This genome's genes are matched to them by orthology.
Class: Metabolism > Xenobiotics biodegradation and metabolism

Reactions
- Acrylic acid => Propenoyl-CoA. Acetyl-CoA + Acrylic acid <=> Acetate + Propenoyl-CoA (R05509, EC 2.8.3.12). Catalysed by glutaconate CoA-transferase, subunit A: catI (COCCU_00995); glutaconate CoA-transferase, subunit B: catJ (COCCU_01000).
- Acrylamide => Acrylic acid. Acrylic acid + Ammonia <=> Acrylamide + H2O (R05551, EC 3.5.1.4). Catalysed by amidase: aam1 (COCCU_07275).
- 2-Hydroxy-6-oxoocta-2,4,7-trienoate => Acrylic acid + 2-Hydroxy-2,4-pentadienoate. 2-Hydroxy-6-oxoocta-2,4,7-trienoate + H2O <=> 2-Hydroxy-2,4-pentadienoate + Acrylic acid (R05362, EC 3.7.1.9). Catalysed by 2-hydroxymuconate-semialdehyde hydrolase: xylF (COCCU_04420).
- 2-Phenylacetamide => Phenylacetic acid. 2-Phenylacetamide + H2O <=> Phenylacetic acid + Ammonia (R02540, EC 3.5.1.4). Catalysed by amidase: aam1.
